# Retinol metabolism - Trachymyrmex septentrionalis
KEGG pathway tsep00830
Organism: Trachymyrmex septentrionalis (Eukaryotes > Animals > Insects > Hymenoptera)
Projected from a reference pathway through KEGG orthologs, so not all of it need apply to this organism.
Only part of this genome's gene assignments is listed here.
Class: Metabolism > Metabolism of cofactors and vitamins

Reactions:
  Retinoate => all-trans-Retinoyl-beta-glucuronide. Retinoate + UDP-glucuronate <=> all-trans-Retinoyl-beta-glucuronide + UDP (R02902, EC 2.4.1.17). Catalysed by glucuronosyltransferase: 108746714, 108747095, 108748230, 108750433, 108753813, 108754947.
  11-cis-Retinol => 11-cis-Retinyl palmitate. Palmitoyl-CoA + 11-cis-Retinol <=> CoA + 11-cis-Retinyl palmitate (R08381, EC 2.3.1.76). Catalysed by diacylglycerol O-acyltransferase 1: mdy (108751140).
  9-cis-Retinol <=> 9-cis-Retinal. 9-cis-Retinol + NADP+ <=> 9-cis-Retinal + NADPH + H+ (R08383, EC 1.1.1.-). Catalysed by dehydrogenase/reductase SDR family member 4: DHRS4 (108755320).
  Retinol <=> Retinal. Retinol + NAD+ <=> Retinal + NADH + H+ (R02124, EC 1.1.1.1). Catalysed by S-(hydroxymethyl)glutathione dehydrogenase / alcohol dehydrogenase: Fdh (108747807).
  Retinol => Retinyl ester. Acyl-CoA + Retinol <=> CoA + Retinyl ester (R02366, EC 2.3.1.76). Catalysed by diacylglycerol O-acyltransferase 1: mdy.
  Retinol <=> Retinyl palmitate. Palmitoyl-CoA + Retinol <=> CoA + Retinyl palmitate (R02367, EC 2.3.1.76). Catalysed by diacylglycerol O-acyltransferase 1: mdy.
  Retinol <=> Retinal. Retinol + NADP+ <=> Retinal + NADPH + H+ (R08379, EC 1.1.1.300, 1.1.1.-). Catalysed by dehydrogenase/reductase SDR family member 4: DHRS4.
